Protein biosynthesis > ribosome biogenesis > small ribosomal subunit (SSU) > SSU proteome > component RPS9
Quercus lobata, MapMan bin assignment (PLAZA 5.0)

Identifier: 17.1.3.1.10
Parent bin: Protein biosynthesis > ribosome biogenesis > small ribosomal subunit (SSU) > SSU proteome

Genes assigned to this bin (3):
- LOC115963967 (40S ribosomal protein S9-2-like)
- LOC115976854 (40S ribosomal protein S9-2)
- LOC115982847 (40S ribosomal protein S9-2-like)
